Nucleotide excision repair - Bacillus sp. Y1
KEGG pathway bacq03420
Organism: Bacillus sp. Y1 (Prokaryotes > Bacteria > Bacilli > Bacillus)
Genes are placed on KEGG's reference pathway by orthology. The organism may not use every step.
Class: Genetic Information Processing > Replication and repair

Nucleotide excision repair (NER) is a mechanism to recognize and repair bulky DNA damage caused by compounds, environmental carcinogens, and exposure to UV-light. In humans hereditary defects in the NER pathway are linked to at least three diseases: xeroderma pigmentosum (XP), Cockayne syndrome (CS), and trichothiodystrophy (TTD). The repair of damaged DNA involves at least 30 polypeptides within two different sub-pathways of NER known as transcription-coupled repair (TCR-NER) and global genome repair (GGR-NER). TCR refers to the expedited repair of lesions located in the actively transcribed strand of genes by RNA polymerase II (RNAP II). In GGR-NER the first step of damage recognition involves XPC-hHR23B complex together with XPE complex (in prokaryotes, uvrAB complex). The following steps of GGR-NER and TCR-NER are similar.

[Genes]
  mfd (DOE78_00330): transcription-repair coupling factor [K03723; EC 5.6.2.4]
  DOE78_22245: excinuclease ABC subunit UvrA [K03701]
  DOE78_22250: excinuclease ABC subunit B [K03702]
  DOE78_18235: excinuclease ABC subunit C [K03703]
  pcrA (DOE78_01910): DNA helicase PcrA [K03657; EC 5.6.2.4]
  DOE78_02265: helicase [K03657; EC 5.6.2.4]
  DOE78_06755: ATP-dependent DNA helicase Rep [K03657; EC 5.6.2.4]
  DOE78_13355: helicase [K03657; EC 5.6.2.4]
  DOE78_18415: DNA polymerase I [K02335; EC 2.7.7.7]
  ligA (DOE78_01915): DNA ligase [K01972; EC 6.5.1.2]

[Related pathways]
  RNA polymerase
